MapMan bin: Cellular respiration > oxidative phosphorylation > cytochrome c oxidase complex > assembly > COX16 component
Species: Galdieria sulphuraria
Database: MapMan bin assignment (Mercator4 X4, Ensembl Plants 39)
Identifier: 2.4.5.2.4
Parent bin: Cellular respiration > oxidative phosphorylation > cytochrome c oxidase complex > assembly

Genes assigned to this bin (1):
- Gasu_20000 (uncharacterized protein)
